A KEGG organism pathway
Organism: Thermofilum adornatum 1505 (Prokaryotes > Archaea > Thermoproteota > Thermofilum)
Projected from a reference pathway through KEGG orthologs, so not all of it need apply to this organism.

## Reactions
1-Hydroxymethylnaphthalene => 1-Naphthaldehyde. 1-Hydroxymethylnaphthalene + NAD+ <=> 1-Naphthaldehyde + NADH + H+ (R06917, EC 1.1.1.1). Catalysed by alcohol dehydrogenase, propanol-preferring: TCARB_1030.
(2-Naphthyl)methanol => 2-Naphthaldehyde. (2-Naphthyl)methanol + NAD+ <=> 2-Naphthaldehyde + NADH + H+ (R06927, EC 1.1.1.1). Catalysed by alcohol dehydrogenase, propanol-preferring: TCARB_1030.

The pathway described above: Naphthalene degradation - Thermofilum adornatum 1505
KEGG pathway tcb00626
Class: Metabolism > Xenobiotics biodegradation and metabolism
